# Protein translocation > endoplasmic reticulum > GET post-translational insertion system > component GET3

Organism: Zoysia japonica ssp. nagirizaki
Source: MapMan bin assignment (PLAZA 5.0)

Genes assigned to this bin (2):
- Zjn_sc00050.1.g01920.1.am.mkhc
- Zjn_sc00122.1.g01290.1.am.mkhc

Identifier: 23.3.2.1
Parent bin: Protein translocation > endoplasmic reticulum > GET post-translational insertion system
